A KEGG organism pathway
Organism: Fannyhessea vaginae (Prokaryotes > Bacteria > Actinomycetota > Fannyhessea)
Derived from the reference map by orthology, which does not show that the pathway is active here.

## Reactions
3-Methyl-2-oxobutanoic acid => L-Valine. L-Valine + 2-Oxoglutarate <=> 3-Methyl-2-oxobutanoic acid + L-Glutamate (R01214, EC 2.6.1.42). Catalysed by branched-chain amino acid aminotransferase: I6G91_01485.
(S)-3-Methyl-2-oxopentanoic acid => L-Isoleucine. L-Isoleucine + 2-Oxoglutarate <=> (S)-3-Methyl-2-oxopentanoic acid + L-Glutamate (R02199, EC 2.6.1.42). Catalysed by branched-chain amino acid aminotransferase: I6G91_01485.
3-Methyl-2-oxobutanoic acid <=> L-Valine. L-Valine + Pyruvate <=> 3-Methyl-2-oxobutanoic acid + L-Alanine (R01215, EC 2.6.1.66). Catalysed by alanine-synthesizing transaminase: I6G91_03100.
L-Leucine <=> 4-Methyl-2-oxopentanoate. L-Leucine + 2-Oxoglutarate <=> 4-Methyl-2-oxopentanoate + L-Glutamate (R01090, EC 2.6.1.42). Catalysed by branched-chain amino acid aminotransferase: I6G91_01485.

Name of this pathway: Valine, leucine and isoleucine biosynthesis - Fannyhessea vaginae
KEGG pathway fvg00290
Class: Metabolism > Amino acid metabolism
